Organism: Quercus lobata

Inferred computationally, by protein orthology, from the curated rice pathway; names of forms and residue numbers follow that pathway's proteins.

Steps (the source gives no order; links and order are inferred where one step's product is used by another):

1. beta-carotene [plastid stroma]->9-cis-beta-carotene [plastid stroma]
Equation: beta-carotene → 9-cis-beta-carotene
Compartment: plastid stroma
Catalyst: D27, cis-trans isomerase activity (EC 5.2)
Next: step 2

2. 9-cis-beta-carotene [plastid stroma]->9-cis-10'-apo-beta-carotenal [plastid stroma]
Equation: 9-cis-beta-carotene + O2 → 9-cis-10'-apo-beta-carotenal + beta-ionone
Compartment: plastid stroma
Catalyst: CCD7, oxidoreductase activity, acting on single donors with incorporation of molecular oxygen, incorporation of two atoms of oxygen (EC 1.13.11)
Next: step 3

3. 9-cis-10'-apo-beta-carotenal [plastid stroma]->(2E,4E,6E)-7-hydroxy-4-methylhepta-2,4,6-trienal [plastid stroma]
Equation: 9-cis-10'-apo-beta-carotenal + 2 O2 → (2E,4E,6E)-7-hydroxy-4-methylhepta-2,4,6-trienal + carlactone
Compartment: plastid stroma
Catalyst: CCD8, oxidoreductase activity, acting on single donors with incorporation of molecular oxygen, incorporation of two atoms of oxygen (EC 1.13.11)

4. carlactone [cytosol]->strigolactone [cytosol]
Equation: carlactone → strigolactone
Compartment: cytosol
Catalyst: CYP711A1, oxidoreductase activity, acting on paired donors, with incorporation or reduction of molecular oxygen, NAD(P)H as one donor, and incorporation of one atom of oxygen (EC 1.14.13)

Participating genes (4): CCD7, CCD8, CYP711A1, D27

Name of the pathway: Strigolactone biosynthesis
Plant Reactome R-QLO-5367729; GO: strigolactone biosynthetic process (GO:1901601)

Parent pathway: Hormone signaling, transport, and metabolism; Strigolactone signaling